One subsystem of Gut microbiome atlas model msp_0595, a genome-scale metabolic model of Cryptobacterium sp. CAG:338 (metagenomic species pangenome msp_0595): 3 reactions.
The model file names no subsystems; reactions are grouped by the subsystem or pathway that their identifiers have in BiGG, VMH, KEGG or MetaCyc, so a group may be only a fragment of its pathway.

1. rxn07804, EC 1.-.-.-
   2 NADPH + 2 H+ + Trinitrotoluene -> H2O + 2 NADP + 4-Hydroxylamino-2,6-dinitrotoluene  (cytosol)

2. rxn07807, EC 1.-.-.-
   2 NADH + 2 H+ + Trinitrotoluene -> H2O + 2 NAD + 4-Hydroxylamino-2,6-dinitrotoluene  (cytosol)

3. rxn07832, EC 1.-.-.-
   2 NADH + 2 H+ + Trinitrotoluene <-> H2O + 2 NAD + 2-Hydroxylamino-4,6-dinitrotoluene  (cytosol)

Subsystem: Nitrotoluene degradation